A KEGG organism pathway
Organism: Alicyclobacillus mengziensis (Prokaryotes > Bacteria > Bacilli > Alicyclobacillus)
Projected from a reference pathway through KEGG orthologs, so not all of it need apply to this organism.

## Interactions and regulation (reference wiring, genes placed by orthology)
JZ786_22475 [penP]/JZ786_10605 [penP] inhibits beta-Lactam antibiotics.
beta-Lactam antibiotics inhibits JZ786_17320 [mrcA], JZ786_22460 [pbp2A] group (JZ786_22460 [pbp2A], JZ786_23375 [pbp2A], JZ786_20025 [pbp2A], JZ786_22230 [pbp2A]) and JZ786_17640 [mrdA]/JZ786_21805 [mrdA]/JZ786_22185 [mrdA].

## Genes
nagZ (JZ786_01990): beta-N-acetylhexosaminidase [K01207; EC 3.2.1.52]
JZ786_22475: serine hydrolase [K17836; EC 3.5.2.6]
JZ786_10605: serine hydrolase [K17836; EC 3.5.2.6]
JZ786_17320: penicillin-binding protein [K05366; EC 2.4.99.28, 3.4.16.4]
JZ786_22460: transglycosylase domain-containing protein [K12555; EC 2.4.99.28, 3.4.16.4]
JZ786_23375: transglycosylase domain-containing protein [K12555; EC 2.4.99.28, 3.4.16.4]
JZ786_20025: transglycosylase domain-containing protein [K12555; EC 2.4.99.28, 3.4.16.4]
JZ786_22230: transglycosylase domain-containing protein [K12555; EC 2.4.99.28, 3.4.16.4]
JZ786_17640: peptidoglycan glycosyltransferase [K05515; EC 3.4.16.4]
JZ786_21805: peptidoglycan glycosyltransferase [K05515; EC 3.4.16.4]
JZ786_22185: peptidoglycan glycosyltransferase [K05515; EC 3.4.16.4]

This pathway is beta-Lactam resistance - Alicyclobacillus mengziensis.
KEGG pathway afx01501
Class: Human Diseases > Drug resistance: antimicrobial
